Type VI secretion system in Parazoarcus communis TSPY31

Genome GCF_003111645.1 (Betaproteobacteria); 14 of 25 orthologous groups present.

- TssA, Type VI secretion system cap component TssA/VasJ/EvfE, contains ImpA_N domain (COG3515): CEW83_RS01565 (WP_108947777.1, 365 aa)
- TssB, Type VI secretion system sheath component TssB/VipA/Hcp2 (COG3516): CEW83_RS04960 (WP_234418995.1, 167 aa)
- TssC, Type VI secretion system sheath component TssC/VipB (COG3517): CEW83_RS04955 (WP_108948347.1, 493 aa)
- TssD, Type VI secretion system tube protein TssD/Hcp (COG3157): CEW83_RS04950 (WP_108948346.1, 178 aa)
- TssE, Type VI secretion system baseplate component TssE (COG3518): CEW83_RS04945 (WP_108948345.1, 159 aa)
- TssF, Type VI secretion system baseplate component TssF/VasA (COG3519): CEW83_RS04940 (WP_108948344.1, 611 aa)
- TssG, Type VI secretion system baseplate component TssG (COG3520): CEW83_RS04935 (WP_108948343.1, 351 aa)
- TssI, Type VI secretion system spike component VgrG/TssI (COG3501): CEW83_RS03070 (WP_108948033.1, 171 aa), CEW83_RS17295 (WP_108950453.1, 882 aa)
- TssJ, Type VI secretion system outer membrane lipoprotein TssJ/VasD/EvfM/SciN (COG3521): CEW83_RS04970 (WP_234419057.1, 177 aa)
- TssK, Type VI secretion system baseplate component TssK/ImpJ/VasE (COG3522): CEW83_RS04975 (WP_108948351.1, 447 aa)
- TssL, Type VI secretion system membrane component TssL/VasF/DotU (COG3455): CEW83_RS04980 (WP_199915205.1, 262 aa)
- TssM, Type VI secretion system membrane component TssM/ImcF/VasK (COG3523): CEW83_RS01580 (WP_108947780.1, 1256 aa)
- PAAR, Type VI secretion system tip component, contains N-terminal Pro-Ala-Ala-Arg (PAAR) domain (COG4104): CEW83_RS17335 (WP_108950460.1, 88 aa)
- TagF, Type VI secretion system regulator TagF/ImpM/SciT (COG3913): CEW83_RS01575 (WP_108947779.1, 328 aa)
Not found in this genome: TssN (COG6047), TssO (COG6048), Fha1 (COG3456), TagJ (COG4455), TagO (COG6040), Tai4 (COG6045), Tsi6 (COG6042), Tsi6 (COG6043), TsiV (COG6046), Tae4 (COG6044), VasL (COG6041)
